Pathway: Pyrimidine metabolism - Adelges cooleyi (spruce gall adelgid)
KEGG pathway acoo00240
Organism: Adelges cooleyi (spruce gall adelgid) (Eukaryotes > Animals > Insects > other Insecta)
Projected from a reference pathway through KEGG orthologs, so not all of it need apply to this organism.
Class: Metabolism > Nucleotide metabolism

Pyrimidine degradation, uracil => beta-alanine, thymine => 3-aminoisobutanoate (module M00046, complete in this genome)
Step 1: Uracil <=> 5,6-Dihydrouracil. 5,6-Dihydrouracil + NADP+ <=> Uracil + NADPH + H+ (R00978, EC 1.3.1.2). Catalysed by dihydropyrimidine dehydrogenase (NADP+): su(r) (126836944).
Step 2: 5,6-Dihydrouracil <=> 3-Ureidopropionate. 5,6-Dihydrouracil + H2O <=> 3-Ureidopropionate (R02269, EC 3.5.2.2). Catalysed by dihydropyrimidinase: CRMP (126836551).
Step 3: 3-Ureidopropionate => beta-Alanine. 3-Ureidopropionate + H2O <=> beta-Alanine + CO2 + Ammonia (R00905, EC 3.5.1.6). Catalysed by beta-ureidopropionase: 126834962.
Step 4: New starting compound: Thymine <=> (R)-5,6-Dihydrothymine. (R)-5,6-Dihydrothymine + NADP+ <=> Thymine + NADPH + H+ (R01415, EC 1.3.1.2). Catalysed by dihydropyrimidine dehydrogenase (NADP+): su(r).
Step 5: (R)-5,6-Dihydrothymine <=> (R)-3-Ureidoisobutyrate. (R)-5,6-Dihydrothymine + H2O <=> (R)-3-Ureidoisobutyrate (R03055, EC 3.5.2.2). Catalysed by dihydropyrimidinase: CRMP.
Step 6: (R)-3-Ureidoisobutyrate => (R)-3-Amino-2-methylpropanoate. (R)-3-Ureidoisobutyrate + H2O <=> (R)-3-Amino-2-methylpropanoate + CO2 + Ammonia (R04666, EC 3.5.1.6). Catalysed by beta-ureidopropionase: 126834962.

Pyrimidine ribonucleotide biosynthesis, UMP => UDP/UTP,CDP/CTP (module M00052, complete in this genome)
Step 1: UMP <=> UDP. ATP + UMP <=> ADP + UDP (R00158, EC 2.7.4.14). Catalysed by UMP-CMP kinase: Dak1 (126835574).
Step 2: UDP <=> UTP. ATP + UDP <=> ADP + UTP (R00156, EC 2.7.4.6). Catalysed by nucleoside-diphosphate kinase: 126835341, 126835343, 126835344, 126835345, 126835448, 126837688.
Step 3: UTP => CTP. ATP + UTP + Ammonia <=> ADP + Orthophosphate + CTP (R00571, EC 6.3.4.2). Catalysed by CTP synthase: Ctps (126847446). Alternatively: ATP + UTP + L-Glutamine + H2O <=> ADP + Orthophosphate + CTP + L-Glutamate (R00573, EC 6.3.4.2). Catalysed by CTP synthase: Ctps.
Step 4: CTP <=> CDP. ATP + CDP <=> ADP + CTP (R00570, EC 2.7.4.6). Catalysed by nucleoside-diphosphate kinase: 126835341, 126835343, 126835344, 126835345, 126835448, 126837688.

Deoxyribonucleotide biosynthesis, ADP/GDP/CDP/UDP => dATP/dGTP/dCTP/dUTP (module M00053, complete in this genome)
Step 1: ADP => dADP. dADP + Thioredoxin disulfide + H2O <=> Thioredoxin + ADP (R02017, EC 1.17.4.1). Catalysed by ribonucleoside-diphosphate reductase subunit M1: 126833305, RnrL (126833958); ribonucleoside-diphosphate reductase subunit M2: 126841308, 126844849, 126837155.
Step 2: dADP => dATP. ATP + dADP <=> ADP + dATP (R01137, EC 2.7.4.6). Catalysed by nucleoside-diphosphate kinase: 126835341, 126835343, 126835344, 126835345, 126835448, 126837688.
Step 3: New starting compound: GDP => dGDP. dGDP + Thioredoxin disulfide + H2O <=> GDP + Thioredoxin (R02019, EC 1.17.4.1). Catalysed by ribonucleoside-diphosphate reductase subunit M1: 126833305, RnrL; ribonucleoside-diphosphate reductase subunit M2: 126841308, 126844849, 126837155.
Step 4: dGDP => dGTP. ATP + dGDP <=> ADP + dGTP (R01857, EC 2.7.4.6). Catalysed by nucleoside-diphosphate kinase: 126835341, 126835343, 126835344, 126835345, 126835448, 126837688.
Step 5: New starting compound: CDP => dCDP. dCDP + Thioredoxin disulfide + H2O <=> Thioredoxin + CDP (R02024, EC 1.17.4.1). Catalysed by ribonucleoside-diphosphate reductase subunit M1: 126833305, RnrL; ribonucleoside-diphosphate reductase subunit M2: 126841308, 126844849, 126837155.
Step 6: dCDP <=> dCTP. ATP + dCDP <=> ADP + dCTP (R02326, EC 2.7.4.6). Catalysed by nucleoside-diphosphate kinase: 126835341, 126835343, 126835344, 126835345, 126835448, 126837688.
Step 7: New starting compound: UDP => dUDP. dUDP + Thioredoxin disulfide + H2O <=> Thioredoxin + UDP (R02018, EC 1.17.4.1). Catalysed by ribonucleoside-diphosphate reductase subunit M1: 126833305, RnrL; ribonucleoside-diphosphate reductase subunit M2: 126841308, 126844849, 126837155.
Step 8: dUDP <=> dUTP. ATP + dUDP <=> ADP + dUTP (R02331, EC 2.7.4.6). Catalysed by nucleoside-diphosphate kinase: 126835341, 126835343, 126835344, 126835345, 126835448, 126837688.

De novo pyrimidine biosynthesis, glutamine (+ PRPP) => UMP (module M00051, partly present)
Step 1: L-Glutamine => Carbamoyl phosphate. 2 ATP + L-Glutamine + HCO3- + H2O <=> 2 ADP + Orthophosphate + L-Glutamate + Carbamoyl phosphate (R00575, EC 6.3.5.5). Catalysed by carbamoyl-phosphate synthase / aspartate carbamoyltransferase / dihydroorotase: rudimentary (126843043).
Step 2: Carbamoyl phosphate => N-Carbamoyl-L-aspartate. Carbamoyl phosphate + L-Aspartate <=> Orthophosphate + N-Carbamoyl-L-aspartate (R01397, EC 2.1.3.2). Catalysed by carbamoyl-phosphate synthase / aspartate carbamoyltransferase / dihydroorotase: rudimentary.
Step 3: N-Carbamoyl-L-aspartate <=> (S)-Dihydroorotate. (S)-Dihydroorotate + H2O <=> N-Carbamoyl-L-aspartate (R01993, EC 3.5.2.3). Catalysed by carbamoyl-phosphate synthase / aspartate carbamoyltransferase / dihydroorotase: rudimentary.
Step 4: (S)-Dihydroorotate <=> Orotate. (S)-Dihydroorotate + Quinone <=> Orotate + Hydroquinone (R01868, EC 1.3.5.2). Catalysed by dihydroorotate dehydrogenase: Dhod (126838374).
Step 5: Orotate + 5-Phospho-alpha-D-ribose 1-diphosphate <=> Orotidine 5'-phosphate. Orotidine 5'-phosphate + Diphosphate <=> Orotate + 5-Phospho-alpha-D-ribose 1-diphosphate (R01870, EC 2.4.2.10). Catalysed by uridine monophosphate synthetase: r-l (126836000).
Step 6: Orotidine 5'-phosphate => UMP. Orotidine 5'-phosphate <=> UMP + CO2 (R00965, EC 4.1.1.23). Catalysed by uridine monophosphate synthetase: r-l.

Pyrimidine deoxyribonucleotide biosynthesis, UDP => dTTP (module M00938, partly present)
Step 1: UDP => dUDP. Reaction R02018 (126833305, RnrL, 126841308, 126844849, 126837155), as in step 7 of module M00053.
Step 2: dUDP <=> dUTP. Reaction R02331 (126835341, 126835343, 126835344, 126835345, 126835448, 126837688), as in step 8 of module M00053.
Step 3: dUTP => dUMP. dUTP + H2O <=> dUMP + Diphosphate (R02100, EC 3.6.1.23). Catalysed by dUTP diphosphatase: 126839140, 126839683, 126839850, 126839959, 126839961, 126839976, 126833075, 126833092, 126833093, 126833117, 126833118, 126833604, 126842163, 126842174, 126842294, 126842297, 126842333, 126842460, 126835122, 126843907, 126836214, 126845349, 126845368, 126836782, 126837800, 126847684, 126847757.
Step 4: dUMP => dTMP. Reaction R02101 or R06613. No gene is listed for this step.
Step 5: dTMP => dTDP. ATP + dTMP <=> ADP + dTDP (R02094, EC 2.7.4.9). Catalysed by dTMP kinase: 126834331.
Step 6: dTDP <=> dTTP. ATP + dTDP <=> ADP + dTTP (R02093, EC 2.7.4.6). Catalysed by nucleoside-diphosphate kinase: 126835341, 126835343, 126835344, 126835345, 126835448, 126837688.

Further reactions
UMP => Uridine. UMP + H2O <=> Uridine + Orthophosphate (R00963, EC 3.1.3.5). Catalysed by 5'-nucleotidase: Nt5b (126844904), 126846701; 5'-nucleotidase: 126832720, 126833382, 126844671.
Uridine => UMP. ATP + Uridine <=> ADP + UMP (R00964, EC 2.7.1.48). Catalysed by uridine kinase: l(2)k01209 (126832733), Uck (126846790).
Uracil <=> Pseudouridine 5'-phosphate. Uracil + D-Ribose 5-phosphate <=> Pseudouridine 5'-phosphate + H2O (R01055, EC 4.2.1.70). Catalysed by pseudouridylate synthase / pseudouridine kinase: 126842473.
Uridine => UMP. UTP + Uridine <=> UDP + UMP (R00967). Catalysed by uridine kinase: l(2)k01209, Uck.
Uridine => UMP. GTP + Uridine <=> GDP + UMP (R00968, EC 2.7.1.48). Catalysed by uridine kinase: l(2)k01209, Uck.
Uridine => UMP. ITP + Uridine <=> IDP + UMP (R00970). Catalysed by uridine kinase: l(2)k01209, Uck.
Uridine <=> Uracil. Uridine + Orthophosphate <=> Uracil + alpha-D-Ribose 1-phosphate (R01876, EC 2.4.2.3). Catalysed by uridine phosphorylase: 126840891.
Uridine => UMP. dGTP + Uridine <=> dGDP + UMP (R01880). Catalysed by uridine kinase: l(2)k01209, Uck.
Uridine => UMP. dTTP + Uridine <=> dTDP + UMP (R02097). Catalysed by uridine kinase: l(2)k01209, Uck.
Uridine => UMP. dCTP + Uridine <=> dCDP + UMP (R02327). Catalysed by uridine kinase: l(2)k01209, Uck.
Uridine => UMP. dUTP + Uridine <=> dUDP + UMP (R02332). Catalysed by uridine kinase: l(2)k01209, Uck.
UDP => UMP. UDP + H2O <=> UMP + Orthophosphate (R00155, EC 3.6.1.6). Catalysed by ectonucleoside triphosphate diphosphohydrolase 5/6: 126843712, 126846690; soluble calcium-activated nucleotidase 1: 126841547, 126835372, 126835676, 126845078, 126845780.
dUMP => dUDP. ATP + dUMP <=> ADP + dUDP (R02098, EC 2.7.4.9). Catalysed by dTMP kinase: 126834331.
dUMP => Deoxyuridine. dUMP + H2O <=> Deoxyuridine + Orthophosphate (R02102, EC 3.1.3.5). Catalysed by 5'-nucleotidase: Nt5b, 126846701; 5'-nucleotidase: 126832720, 126833382, 126844671.
Deoxyuridine => dUMP. ATP + Deoxyuridine <=> ADP + dUMP (R02099, EC 2.7.1.145). Catalysed by deoxynucleoside kinase: 126839223, 126837273.
Deoxyuridine <=> Uracil. Deoxyuridine + Orthophosphate <=> Uracil + 2-Deoxy-D-ribose 1-phosphate (R02484, EC 2.4.2.3, 2.4.2.4). Catalysed by uridine phosphorylase: 126840891; thymidine phosphorylase: 126841722.
dTMP => Thymidine. dTMP + H2O <=> Thymidine + Orthophosphate (R01569, EC 3.1.3.5). Catalysed by 5'-nucleotidase: Nt5b, 126846701; 5'-nucleotidase: 126832720, 126833382, 126844671.
Thymidine => dTMP. ATP + Thymidine <=> ADP + dTMP (R01567, EC 2.7.1.145). Catalysed by deoxynucleoside kinase: 126839223, 126837273.
Thymidine <=> Thymine + 2-Deoxy-D-ribose 1-phosphate. Thymidine + Orthophosphate <=> Thymine + 2-Deoxy-D-ribose 1-phosphate (R01570, EC 2.4.2.4). Catalysed by thymidine phosphorylase: 126841722.
Cytidine => CMP. ATP + Cytidine <=> ADP + CMP (R00513, EC 2.7.1.48). Catalysed by uridine kinase: l(2)k01209, Uck.
CMP => Cytidine. CMP + H2O <=> Cytidine + Orthophosphate (R00511, EC 3.1.3.5, 3.1.3.91). Catalysed by 5'-nucleotidase: Nt5b, 126846701; 5'-nucleotidase: 126832720, 126833382, 126844671; 7-methylguanosine nucleotidase: cN-IIIB (126837099).
Cytidine => CMP. UTP + Cytidine <=> UDP + CMP (R00516). Catalysed by uridine kinase: l(2)k01209, Uck.
CMP <=> CDP. ATP + CMP <=> ADP + CDP (R00512, EC 2.7.4.14). Catalysed by UMP-CMP kinase: Dak1.
dCMP => dUMP. dCMP + H2O <=> dUMP + Ammonia (R01663, EC 3.5.4.12). Catalysed by dCMP deaminase: 126833444.
dCMP => Deoxycytidine. dCMP + H2O <=> Deoxycytidine + Orthophosphate (R01664, EC 3.1.3.5). Catalysed by 5'-nucleotidase: Nt5b, 126846701; 5'-nucleotidase: 126832720, 126833382, 126844671.
Deoxycytidine => dCMP. ATP + Deoxycytidine <=> ADP + dCMP (R01666, EC 2.7.1.145). Catalysed by deoxynucleoside kinase: 126839223, 126837273.
dCMP <=> dCDP. ATP + dCMP <=> ADP + dCDP (R01665, EC 2.7.4.14). Catalysed by UMP-CMP kinase: Dak1.
2'-Deoxy-5-hydroxymethylcytidine-5'-diphosphate => 2'-Deoxy-5-hydroxymethylcytidine-5'-triphosphate. 2'-Deoxy-5-hydroxymethylcytidine-5'-diphosphate + ATP <=> 2'-Deoxy-5-hydroxymethylcytidine-5'-triphosphate + ADP (R00139, EC 2.7.4.6). Catalysed by nucleoside-diphosphate kinase: 126835341, 126835343, 126835344, 126835345, 126835448, 126837688.
Cytidine => CMP. GTP + Cytidine <=> GDP + CMP (R00517, EC 2.7.1.48). Catalysed by uridine kinase: l(2)k01209, Uck.
Cytidine => CMP. dATP + Cytidine <=> dADP + CMP (R01548). Catalysed by uridine kinase: l(2)k01209, Uck.
Cytidine => CMP. dGTP + Cytidine <=> dGDP + CMP (R02091). Catalysed by uridine kinase: l(2)k01209, Uck.
Cytidine => CMP. dCTP + Cytidine <=> dCDP + CMP (R02371). Catalysed by uridine kinase: l(2)k01209, Uck.
Cytidine => CMP. dUTP + Cytidine <=> dUDP + CMP (R02372). Catalysed by uridine kinase: l(2)k01209, Uck.
P1,P4-Bis(5'-uridyl) tetraphosphate => UTP. P1,P4-Bis(5'-uridyl) tetraphosphate + H2O <=> UTP + UMP (R00969, EC 3.6.1.17). Catalysed by bis(5'-nucleosidyl)-tetraphosphatase: Apf (126833687), 126842436, 126845095, 126847656.
Pseudouridine => Pseudouridine 5'-phosphate. ATP + Pseudouridine <=> ADP + Pseudouridine 5'-phosphate (R03315, EC 2.7.1.83). Catalysed by pseudouridylate synthase / pseudouridine kinase: 126842473.

Compounds on the reference map, across all species
UDP; DNA; RNA; CMP; CTP; L-Glutamine; UTP; Urea; beta-Alanine; UMP; Uracil; CDP; 5-Phospho-alpha-D-ribose 1-diphosphate; Carbamoyl phosphate; Thymine; Thymidine; 3-Oxopropanoate; dCMP; Orotate; Uridine; (S)-Dihydroorotate; dTDP; dTMP; dUMP; Cytosine; Malonate; 5,6-Dihydrouracil; N-Carbamoyl-L-aspartate; dCTP; dTTP; dUTP; Cytidine; Deoxyuridine; 2-Deoxy-D-ribose 1-phosphate; dCDP; Barbiturate; Deoxycytidine; 3',5'-Cyclic CMP; 3-Hydroxypropanoate; Orotidine 5'-phosphate; Pseudouridine 5'-phosphate; (R)-3-Amino-2-methylpropanoate; dUDP; 3'-UMP; Carbamate; Pseudouridine; Methylmalonate; 2',3'-Cyclic CMP; 2',3'-Cyclic UMP; 5-Methylcytosine; 3-Ureidopropionate; 5-Hydroxymethyldeoxycytidylate; 5-Methylbarbiturate; 3'-CMP; P1,P4-Bis(5'-uridyl) tetraphosphate; 2'-Deoxy-5-hydroxymethylcytidine-5'-diphosphate; 2'-Deoxy-5-hydroxymethylcytidine-5'-triphosphate; 3-Oxo-3-ureidopropanoate; (Z)-3-Ureidoacrylate peracid; (Z)-3-Peroxyaminoacrylate; Aminoacrylate; Ureidoacrylate; 3-Oxo-3-ureidoisobutyrate; (R)-5,6-Dihydrothymine; (R)-3-Ureidoisobutyrate; 3',5'-Cyclic UMP

Modules complete in this genome
Pyrimidine degradation, uracil => beta-alanine, thymine => 3-aminoisobutanoate (M00046)
Pyrimidine ribonucleotide biosynthesis, UMP => UDP/UTP,CDP/CTP (M00052)
Deoxyribonucleotide biosynthesis, ADP/GDP/CDP/UDP => dATP/dGTP/dCTP/dUTP (M00053)

Related pathways
Pentose phosphate pathway; Arginine biosynthesis; Alanine, aspartate and glutamate metabolism; Valine, leucine and isoleucine degradation; beta-Alanine metabolism
